Pathway: Folate transport and metabolism - Mycolicibacterium smegmatis MC2 155
KEGG pathway msb04981
Organism: Mycolicibacterium smegmatis MC2 155 (Prokaryotes > Bacteria > Actinomycetota > Mycolicibacterium)
Genes are placed on KEGG's reference pathway by orthology. The organism may not use every step.
Class: Organismal Systems > Digestive system

Genes:
* LJ00_27045: 5-formyltetrahydrofolate cyclo-ligase [K01934; EC 6.3.3.2]
* LJ00_13295: dihydrofolate reductase [K00287; EC 1.5.1.3]
* LJ00_25960: serine hydroxymethyltransferase [K00600; EC 2.1.2.1]
* LJ00_13290: thymidylate synthase [K00560; EC 2.1.1.45]
* LJ00_20750: methionine synthase [K00548; EC 2.1.1.13]
